Pathway: Cardiac muscle contraction - Zonotrichia albicollis (white-throated sparrow)
KEGG pathway zab04260
Organism: Zonotrichia albicollis (white-throated sparrow) (Eukaryotes > Animals > Birds > Passeriformes)
Genes are placed on KEGG's reference pathway by orthology. The organism may not use every step.
Class: Organismal Systems > Circulatory system

Contraction of the heart is a complex process initiated by the electrical excitation of cardiac myocytes (excitation-contraction coupling, ECC). In cardiac myocytes, Ca2+ influx induced by activation of voltage-dependent L-type Ca channels (DHP receptors) upon membrane depolarization triggers the release of Ca2+ via Ca2+ release channels (ryanodine receptors) of sarcoplasmic reticulum (SR) through a Ca2+ -induced Ca release (CICR) mechanism. Ca2+ ions released via the CICR mechanism diffuse through the cytosolic space to contractile proteins to bind to troponinC resulting in the release of inhibition induced by troponinI. The Ca2+ binding to troponinC thereby triggers the sliding of thin and thick filaments, that is, the activation of a crossbridge and subsequent cardiac force development and/or cell shortening. Recovery occurs as Ca2+ is pumped out of the cell by the Na+/Ca2+ exchanger (NCX) or is returned to the sarcoplasmic reticulum (SR) by sarco(endo)plasmic Ca2+ -ATPase (SERCA) pumps on the non-junctional region of the SR.

Interactions and regulation (reference wiring, genes placed by orthology):
- Key: -> activation, -| inhibition, => induced expression, =| repressed expression, --- binding, -+- dissociation, ..> indirect effect, -/- lost interaction, ... state change.
- the complex of TRDN + ASPH + RYR2 --- CASQ2
- Calcium cation --- TNNC1
- TNNC1 --- TNNT2
- TNNT2 --- TPM1 group (TPM1, TPM2, TPM3, TPM4)
- TPM1 group --- ACTC1
- ACTC1 --- MYL2 group (MYL2, MYL4, 102064571 [MYH6_7], 102071460 [MYH6_7])
- Calcium cation -+- TNNC1
- TNNT2 --- TNNC1
- ACTC1 -+- MYL2 group

Genes:
- CACNA1C (102070167): voltage-dependent L-type calcium channel subunit alpha-1C isoform X1 [K04850]
- CACNA1D (102066654): voltage-dependent L-type calcium channel subunit alpha-1D isoform X1 [K04851]
- CACNA1S (102072903): voltage-dependent L-type calcium channel subunit alpha-1S [K04857]
- CACNB2 (102062816): voltage-dependent L-type calcium channel subunit beta-2 isoform X3 [K04863]
- CACNB4 (102062449): voltage-dependent L-type calcium channel subunit beta-4 [K04865]
- CACNA2D1 (102068889): voltage-dependent calcium channel subunit alpha-2/delta-1 [K04858]
- CACNA2D2 (102070590): voltage-dependent calcium channel subunit alpha-2/delta-2 [K04859]
- CACNA2D3 (102061718): voltage-dependent calcium channel subunit alpha-2/delta-3 isoform X1 [K04860]
- CACNA2D4 (102068681): voltage-dependent calcium channel subunit alpha-2/delta-4 [K04861]
- CACNG1 (102063552): voltage-dependent calcium channel gamma-1 subunit [K04866]
- CACNG2 (102069826): voltage-dependent calcium channel gamma-2 subunit isoform X1 [K04867]
- CACNG3 (102064953): voltage-dependent calcium channel gamma-3 subunit [K04868]
- CACNG4 (106629566): voltage-dependent calcium channel gamma-4 subunit [K04869]
- CACNG5 (102063376): voltage-dependent calcium channel gamma-5 subunit [K04870]
- RYR2 (102064804): ryanodine receptor 2 isoform X1 [K04962]
- ASPH (102075050): aspartyl/asparaginyl beta-hydroxylase isoform X1 [K00476; EC 1.14.11.16]
- CASQ2 (102069457): calsequestrin-2 [K23445]
- TRDN (102068567): triadin [K23449]
- ATP2A3 (102067213): sarcoplasmic/endoplasmic reticulum calcium ATPase 3 [K05853; EC 7.2.2.10]
- ATP2A2 (102061961): sarcoplasmic/endoplasmic reticulum calcium ATPase 2 [K05853; EC 7.2.2.10]
- TNNC1 (102068441): troponin C, slow skeletal and cardiac muscles [K05865]
- TNNT2 (102065601): troponin T, cardiac muscle [K12045]
- TPM1 (102065287): tropomyosin alpha-1 chain isoform X6 [K10373]
- TPM2 (102072780): tropomyosin beta chain isoform X1 [K10374]
- TPM3 (102062141): tropomyosin alpha-3 chain isoform X2 [K09290]
- TPM4 (102061970): tropomyosin alpha-4 chain isoform X2 [K10375]
- ACTC1 (102067828): actin, alpha cardiac muscle 1 [K12314]
- 102064571: myosin-6 isoform X1 [K17751]
- 102071460: myosin-7 isoform X2 [K17751]
- MYL2 (102072489): myosin regulatory light chain 2, ventricular/cardiac muscle isoform [K10351]
- MYL4 (102060954): myosin light chain 4 [K12750]
- UQCRFS1 (102060571): cytochrome b-c1 complex subunit Rieske, mitochondrial [K00411; EC 7.1.1.8]
- UQCRC1 (102071295): cytochrome b-c1 complex subunit 1, mitochondrial [K00414]
- UQCRC2 (102072531): cytochrome b-c1 complex subunit 2, mitochondrial [K00415]
- UQCRH (102072818): cytochrome b-c1 complex subunit 6, mitochondrial [K00416]
- UQCRB (102071808): cytochrome b-c1 complex subunit 7 [K00417]
- UQCRQ (102065004): cytochrome b-c1 complex subunit 8 [K00418]
- UQCR11 (102072160): cytochrome b-c1 complex subunit 10 [K00420]
- COX4I1 (102060827): cytochrome c oxidase subunit 4 isoform 1, mitochondrial [K02263]
- COX5A (102069705): cytochrome c oxidase subunit 5A, mitochondrial [K02264]
- COX6A1 (102066265): cytochrome c oxidase subunit 6A1, mitochondrial [K02266]
- COX6C (102069215): cytochrome c oxidase subunit 6C isoform X1 [K02268]
- COX7A2 (102068280): cytochrome c oxidase subunit 7A2, mitochondrial [K02270]
- COX7A2L (102062283): cytochrome c oxidase subunit 7A-related protein, mitochondrial isoform X1 [K02270]
- COX7B (102061885): cytochrome c oxidase subunit 7B, mitochondrial [K02271]
- COX7C (102065965): cytochrome c oxidase subunit 7C, mitochondrial [K02272]
- SLC8A3 (102064339): sodium/calcium exchanger 3 isoform X2 [K05849]
- SLC8A1 (102071534): sodium/calcium exchanger 1 isoform X3 [K05849]
- SLC9A7 (102067911): sodium/hydrogen exchanger 7 [K12041]
- SLC9A6 (102072015): sodium/hydrogen exchanger 6 [K12041]
- ATP1A1 (102068623): sodium/potassium-transporting ATPase subunit alpha-1 [K01539; EC 7.2.2.13]
- ATP1B1 (102062296): sodium/potassium-transporting ATPase subunit beta-1 [K01540]
- ATP1B3 (102073478): sodium/potassium-transporting ATPase subunit beta-3 [K01540]
- ATP1B4 (102071461): protein ATP1B4 [K01540]
- FXYD2 (102075321): sodium/potassium-transporting ATPase subunit gamma [K01538]
- SLC9A1 (102070269): sodium/hydrogen exchanger 1 [K05742]
